Tetrahydrofolate biosynthesis in Geomonas limicola

Class: Cofactor biosynthesis. Proteins placed by automatic annotation (unreviewed entries).

Sub-pathway: 7,8-dihydrofolate from 2-amino-4-hydroxy-6-hydroxymethyl-7,8-dihydropteridine diphosphate and 4-aminobenzoate
Step 2 of 2: tetrahydrofolate synthase (EC 6.3.2.17); dihydrofolate synthase (EC 6.3.2.12). Genes: folC (GMLC_18980, A0A6V8NAR9)
  (6S)-5,6,7,8-tetrahydrofolyl-(gamma-L-Glu)(n) + L-glutamate + ATP = (6S)-5,6,7,8-tetrahydrofolyl-(gamma-L-Glu)(n+1) + ADP + phosphate + H(+) [RHEA:10580]
  7,8-dihydropteroate + L-glutamate + ATP = 7,8-dihydrofolate + ADP + phosphate + H(+) [RHEA:23584]
  (6R)-5,10-methylenetetrahydrofolyl-(gamma-L-Glu)(n) + L-glutamate + ATP = (6R)-5,10-methylenetetrahydrofolyl-(gamma-L-Glu)(n+1) + ADP + phosphate + H(+) [RHEA:51912]
  10-formyltetrahydrofolyl-(gamma-L-Glu)(n) + L-glutamate + ATP = 10-formyltetrahydrofolyl-(gamma-L-Glu)(n+1) + ADP + phosphate + H(+) [RHEA:51904]

Not placed at a step:
Other members. Genes: GMLC_06580 (A0A6V8N720), folK (GMLC_29760, A0A6V8NC81)
